EMBL GEMs Halomonas saccharevitans CGMCC 1 6493: Transport, Inner Membrane
Organism: Halomonas saccharevitans CGMCC 1 6493
154 reactions and 90 genes.
The model file names no subsystems; reactions are grouped by the subsystem or pathway that their identifiers have in BiGG, VMH, KEGG or MetaCyc, so a group may be only a fragment of its pathway.

- 2-Acyl-sn-glycero-3-phosphoethanolamine (n-C12:0) [periplasm] => 2-Acyl-sn-glycero-3-phosphoethanolamine (n-C12:0) [cytosol]. 2-Acyl-sn-glycero-3-phosphoethanolamine (n-C12:0) transporter via facilitated diffusion (periplasm), no gene assigned.
- 2-Acyl-sn-glycero-3-phosphoethanolamine (n-C14:0) [periplasm] => 2-Acyl-sn-glycero-3-phosphoethanolamine (n-C14:0) [cytosol]. 2-Acyl-sn-glycero-3-phosphoethanolamine (n-C14:0) transporter via facilitated diffusion (periplasm), no gene assigned.
- 2-Acyl-sn-glycero-3-phosphoethanolamine (n-C14:1) [periplasm] => 2-Acyl-sn-glycero-3-phosphoethanolamine (n-C14:1) [cytosol]. 2-Acyl-sn-glycero-3-phosphoethanolamine (n-C14:1) transporter via facilitated diffusion (periplasm), no gene assigned.
- 2-Acyl-sn-glycero-3-phosphoethanolamine (n-C16:0) [periplasm] => 2-Acyl-sn-glycero-3-phosphoethanolamine (n-C16:0) [cytosol]. 2-Acyl-sn-glycero-3-phosphoethanolamine (n-C16:0) transporter via facilitated diffusion (periplasm), no gene assigned.
- 2-Acyl-sn-glycero-3-phosphoethanolamine (n-C16:1) [periplasm] => 2-Acyl-sn-glycero-3-phosphoethanolamine (n-C16:1) [cytosol]. 2-Acyl-sn-glycero-3-phosphoethanolamine (n-C16:1) transporter via facilitated diffusion (periplasm), no gene assigned.
- 2-Acyl-sn-glycero-3-phosphoethanolamine (n-C18:0) [periplasm] => 2-Acyl-sn-glycero-3-phosphoethanolamine (n-C18:0) [cytosol]. 2-Acyl-sn-glycero-3-phosphoethanolamine (n-C18:0) transporter via facilitated diffusion (periplasm), no gene assigned.
- 2-Acyl-sn-glycero-3-phosphoethanolamine (n-C18:1) [periplasm] => 2-Acyl-sn-glycero-3-phosphoethanolamine (n-C18:1) [cytosol]. 2-Acyl-sn-glycero-3-phosphoethanolamine (n-C18:1) transporter via facilitated diffusion (periplasm), no gene assigned.
- 2-Acyl-sn-glycero-3-phosphoglycerol (n-C12:0) [periplasm] => 2-Acyl-sn-glycero-3-phosphoglycerol (n-C12:0) [cytosol]. 2-Acyl-sn-glycero-3-phosphoglycerol (n-C12:0) transporter via facilitated diffusion (periplasm), no gene assigned.
- 2-Acyl-sn-glycero-3-phosphoglycerol (n-C14:0) [periplasm] => 2-Acyl-sn-glycero-3-phosphoglycerol (n-C14:0) [cytosol]. 2-Acyl-sn-glycero-3-phosphoglycerol (n-C14:0) transporter via facilitated diffusion (periplasm), no gene assigned.
- 2-Acyl-sn-glycero-3-phosphoglycerol (n-C14:1) [periplasm] => 2-Acyl-sn-glycero-3-phosphoglycerol (n-C14:1) [cytosol]. 2-Acyl-sn-glycero-3-phosphoglycerol (n-C14:1) transporter via facilitated diffusion (periplasm), no gene assigned.
- 2-Acyl-sn-glycero-3-phosphoglycerol (n-C16:0) [periplasm] => 2-Acyl-sn-glycero-3-phosphoglycerol (n-C16:0) [cytosol]. 2-Acyl-sn-glycero-3-phosphoglycerol (n-C16:0) transporter via facilitated diffusion (periplasm), no gene assigned.
- 2-Acyl-sn-glycero-3-phosphoglycerol (n-C16:1) [periplasm] => 2-Acyl-sn-glycero-3-phosphoglycerol (n-C16:1) [cytosol]. 2-Acyl-sn-glycero-3-phosphoglycerol (n-C16:1) transporter via facilitated diffusion (periplasm), no gene assigned.
- 2-Acyl-sn-glycero-3-phosphoglycerol (n-C18:0) [periplasm] => 2-Acyl-sn-glycero-3-phosphoglycerol (n-C18:0) [cytosol]. 2-Acyl-sn-glycero-3-phosphoglycerol (n-C18:0) transporter via facilitated diffusion (periplasm), no gene assigned.
- 2-Acyl-sn-glycero-3-phosphoglycerol (n-C18:1) [periplasm] => 2-Acyl-sn-glycero-3-phosphoglycerol (n-C18:1) [cytosol]. 2-Acyl-sn-glycero-3-phosphoglycerol (n-C18:1) transporter via facilitated diffusion (periplasm), no gene assigned.
- 3-Hydroxypropanoate [cytosol] + H+ [cytosol] => 3-Hydroxypropanoate [periplasm] + H+ [periplasm]. 3-hydroxypropionate transport via proton symport (periplasm), no gene assigned.
- H+ [periplasm] + 3-Methylbutanoic acid [periplasm] => H+ [cytosol] + 3-Methylbutanoic acid [cytosol]. H+/Isovalerate symport (periplasm), encoded by WP_089847407.1.
- Sodium [periplasm] + 3-Methylbutanoic acid [periplasm] => Sodium [cytosol] + 3-Methylbutanoic acid [cytosol]. Na+/Isovalerate symport (periplasm), encoded by WP_089847407.1.
- H+ [periplasm] + 4-Hydroxybenzaldehyde [periplasm] => H+ [cytosol] + 4-Hydroxybenzaldehyde [cytosol]. 4-hydroxybenzoaldehyde transport in via proton symport  (periplasm), no gene assigned.
- H+ [periplasm] + 4-Hydroxyphenylacetate [periplasm] => H+ [cytosol] + 4-Hydroxyphenylacetate [cytosol]. 4 hydroxyphenylacetate transport in via proton symport periplasm, no gene assigned.
- H+ [periplasm] + 4-Hydroxy-L-threonine [periplasm] <=> 4-Hydroxy-L-threonine [cytosol] + H+ [cytosol]. 4-hydroxy-L-threonine transport, no gene assigned.
- Acetoacetate [periplasm] + H+ [periplasm] <=> Acetoacetate [cytosol] + H+ [cytosol]. Acetoacetate transport via proton symport  (periplasm), encoded by WP_089850727.1.
- Acetaldehyde [periplasm] <=> Acetaldehyde [cytosol]. Acetaldehyde reversible transport (periplasm), spontaneous (no gene).
- O-Acetyl-L-serine [cytosol] => O-Acetyl-L-serine [periplasm]. O-Acetyl-L-serine export via facilitated transport, encoded by WP_089846829.1 or WP_089849362.1 or WP_089851295.1.
- Acetate [periplasm] + H+ [periplasm] <=> Acetate [cytosol] + H+ [cytosol]. Acetate reversible transport via proton symport (periplasm), encoded by WP_089847407.1.
- Acetate [periplasm] + Sodium [periplasm] <=> Acetate [cytosol] + Sodium [cytosol]. Na+/Acetate symport (periplasm), encoded by WP_089847407.1.
- Adenine [periplasm] + H+ [periplasm] <=> Adenine [cytosol] + H+ [cytosol]. Adenine transport via proton symport (reversible) (periplasm), encoded by WP_089850571.1.
- ATP [cytosol] + H2O [cytosol] + D-Alanyl-D-alanine [periplasm] => ADP [cytosol] + D-Alanyl-D-alanine [cytosol] + H+ [cytosol] + Phosphate [cytosol]. D-alanyl-D-alanine (DalaDala) transport via ABC system (periplasm), encoded by WP_089851164.1 and WP_089851166.1 and WP_089851168.1 and WP_089851170.1 and WP_089851172.1.
- L-Alanine [periplasm] + Sodium [periplasm] => L-Alanine [cytosol] + Sodium [cytosol]. L-alanine transport in via sodium symport (periplasm), encoded by WP_089852272.1.
- Arsenite [cytosol] + Sodium [periplasm] => Sodium [cytosol] + Arsenite [periplasm]. Arsenite transporter via sodium antiport (periplasm), encoded by WP_089850397.1.
- ATP [cytosol] + H2O [cytosol] + L-Aspartate [periplasm] => ADP [cytosol] + L-Aspartate [cytosol] + H+ [cytosol] + Phosphate [cytosol]. L-aspartate transport via ABC system (periplasm) (EC 3.6.3.21), encoded by (WP_089846442.1 and WP_089846444.1 and WP_089846682.1 and WP_089846684.1) or (WP_089851398.1 and WP_089851400.1 and WP_089851402.1 and WP_089851420.1).
- L-Aspartate [periplasm] + H+ [periplasm] => L-Aspartate [cytosol] + H+ [cytosol]. L-aspartate transport in via proton symport (periplasm), encoded by WP_089846599.1.
- H+ [periplasm] + Butanol [periplasm] <=> H+ [cytosol] + Butanol [cytosol]. Butanol transport via proton symport (periplasm), no gene assigned.
- Butyrate (n-C4:0) [periplasm] + H+ [periplasm] <=> Butyrate (n-C4:0) [cytosol] + H+ [cytosol]. Butyrate transport via proton symport, reversible (periplasm), encoded by WP_089847407.1 or WP_089850727.1.
- Butyrate (n-C4:0) [periplasm] + Sodium [periplasm] => Butyrate (n-C4:0) [cytosol] + Sodium [cytosol]. Butyrate transport via sodium symport (periplasm), encoded by WP_089847407.1.
- H+ [periplasm] + Benzaldehyde [periplasm] => H+ [cytosol] + Benzaldehyde [cytosol]. Benzaldehyde transport in via proton symport (periplasm), no gene assigned.
- ATP [cytosol] + H2O [cytosol] + Calcium [periplasm] => ADP [cytosol] + Calcium [cytosol] + H+ [cytosol] + Phosphate [cytosol]. Calcium transport via ABC system (periplasm) (EC 3.6.3.8), encoded by WP_089848636.1.
- Catechol [periplasm] <=> Catechol [cytosol]. Catechol transport via diffusion   periplasm, no gene assigned.
- ATP [cytosol] + H2O [cytosol] + Cys-Gly [periplasm] => ADP [cytosol] + Cys-Gly [cytosol] + H+ [cytosol] + Phosphate [cytosol]. L-Cysteinylglycine (Cys-Gly) transport via ABC system (periplasm), encoded by WP_089851164.1 and WP_089851166.1 and WP_089851168.1 and WP_089851170.1 and WP_089851172.1.
- ATP [cytosol] + H2O [cytosol] + Choline [periplasm] => ADP [cytosol] + Choline [cytosol] + H+ [cytosol] + Phosphate [cytosol]. Choline transport via ABC system (periplasm), encoded by (WP_089848593.1 and WP_089848595.1 and WP_089852264.1) or (WP_089848593.1 and WP_089852258.1 and WP_089852264.1) or (WP_089851776.1 and WP_089851778.1 and WP_089851780.1 and WP_089851809.1).
- Choline [periplasm] + H+ [periplasm] => Choline [cytosol] + H+ [cytosol]. Choline transport via proton symport (periplasm), encoded by WP_089850992.1.
- Phosphoenolpyruvate [cytosol] + N,N'-diacetylchitobiose [periplasm] => Diacetylchitobiose-6-phosphate [cytosol] + Pyruvate [cytosol]. Chitobiose transport via PEP:Pyr PTS (periplasm), encoded by WP_089847055.1.
- H+ [periplasm] + Pyruvate [periplasm] <=> H+ [cytosol] + Pyruvate [cytosol]. Pyruvate reversible transport via proton symport (periplasm), encoded by WP_089847407.1.
- Succinate [cytosol] + Citrate [periplasm] => Citrate [cytosol] + Succinate [periplasm]. Citrate transport via succinate antiport (periplasm), no gene assigned.
- CO2 [periplasm] <=> CO2 [cytosol]. CO2 transporter via diffusion (periplasm), spontaneous (no gene).
- ATP [cytosol] + H2O [cytosol] + L-Carnitine [periplasm] => ADP [cytosol] + L-Carnitine [cytosol] + H+ [cytosol] + Phosphate [cytosol]. L-carnitine transport via ABC system (periplasm), encoded by (WP_089848593.1 and WP_089848595.1 and WP_089852264.1) or (WP_089848593.1 and WP_089852258.1 and WP_089852264.1).
- L-Carnitine [periplasm] + H+ [periplasm] <=> L-Carnitine [cytosol] + H+ [cytosol]. L-carnitine outward transport (H+ antiport), no gene assigned.
- Cytosine [periplasm] + H+ [periplasm] => Cytosine [cytosol] + H+ [cytosol]. Cytosine transport in via proton symport (periplasm), encoded by WP_089848714.1.
- Cyanate [periplasm] + H+ [periplasm] => Cyanate [cytosol] + H+ [cytosol]. Cyanate transport via proton symport (periplasm), encoded by WP_089845909.1.
- ATP [cytosol] + H2O [cytosol] + D-Cysteine [periplasm] => ADP [cytosol] + D-Cysteine [cytosol] + H+ [cytosol] + Phosphate [cytosol]. D-cysteine uptake via ABC system (periplasm), no gene assigned.
- Ethanol [periplasm] <=> Ethanol [cytosol]. Ethanol reversible transport via diffusion (periplasm), spontaneous (no gene).
- Formaldehyde [periplasm] <=> Formaldehyde [cytosol]. Formaldehyde transport via diffusion (periplasm), spontaneous (no gene).
- GTP [cytosol] + H2O [cytosol] + Fe2+ [periplasm] => Fe2+ [cytosol] + GDP [cytosol] + H+ [cytosol] + Phosphate [cytosol]. Iron (II) transport via ABC system (GTP) (periplasm), encoded by WP_089845935.1.
- GTP [cytosol] + H2O [cytosol] + Fe3+ [periplasm] => Fe3+ [cytosol] + GDP [cytosol] + H+ [cytosol] + Phosphate [cytosol]. Iron (III) transport via ABC system (GTP) (periplasm), encoded by WP_089845935.1.
- ATP [cytosol] + Enterochelin [cytosol] + H2O [cytosol] => ADP [cytosol] + H+ [cytosol] + Phosphate [cytosol] + Enterochelin [periplasm]. Enterochelin transport2 via ABC system periplasm, encoded by WP_089846216.1.
- ATP [cytosol] + H2O [cytosol] + Sn-Glycero-3-phosphocholine [periplasm] => ADP [cytosol] + Sn-Glycero-3-phosphocholine [cytosol] + H+ [cytosol] + Phosphate [cytosol]. Sn-glycerol-3-phosphocholine transport via ABC system (periplasm), no gene assigned.
- ATP [cytosol] + H2O [cytosol] + Sn-Glycero-3-phosphoethanolamine [periplasm] => ADP [cytosol] + Sn-Glycero-3-phosphoethanolamine [cytosol] + H+ [cytosol] + Phosphate [cytosol]. Sn-glycerol-3-phosphoethanolamine transport via ABC system (periplasm), no gene assigned.
- ATP [cytosol] + H2O [cytosol] + Glycerophosphoserine [periplasm] => ADP [cytosol] + Glycerophosphoserine [cytosol] + H+ [cytosol] + Phosphate [cytosol]. Sn-glycerol-3-phosphoserine transport via ABC system (periplasm), no gene assigned.
- ATP [cytosol] + H2O [cytosol] + L-Glutamine [periplasm] => ADP [cytosol] + L-Glutamine [cytosol] + H+ [cytosol] + Phosphate [cytosol]. L-glutamine transport via ABC system (periplasm) (EC 3.6.3.21), encoded by (WP_089846147.1 and WP_089849263.1 and WP_089849265.1) or (WP_089849261.1 and WP_089849263.1 and WP_089849265.1).
- ATP [cytosol] + H2O [cytosol] + L-Glutamate [periplasm] => ADP [cytosol] + L-Glutamate [cytosol] + H+ [cytosol] + Phosphate [cytosol]. L-glutamate transport via ABC system (periplasm) (EC 3.6.3.21), encoded by (WP_089846442.1 and WP_089846444.1 and WP_089846682.1 and WP_089846684.1) or (WP_089851398.1 and WP_089851400.1 and WP_089851402.1 and WP_089851420.1).
- 4-Aminobutanoate [cytosol] + L-Glutamate [periplasm] <=> L-Glutamate [cytosol] + 4-Aminobutanoate [periplasm]. 4-aminobutyrate/glutamate antiport (periplasm), no gene assigned.
- L-Glutamate [periplasm] + H+ [periplasm] <=> L-Glutamate [cytosol] + H+ [cytosol]. L-glutamate transport via proton symport, reversible (periplasm), encoded by WP_089846599.1.
- L-Glutamate [periplasm] + Sodium [periplasm] => L-Glutamate [cytosol] + Sodium [cytosol]. Na+/glutamate symport (periplasm), encoded by WP_089851319.1.
- ATP [cytosol] + H2O [cytosol] + Glycine betaine [periplasm] => ADP [cytosol] + Glycine betaine [cytosol] + H+ [cytosol] + Phosphate [cytosol]. Glycine betaine transport via ABC system (periplasm), encoded by (WP_089851778.1 and WP_089851780.1) or (WP_089848593.1 and WP_089848595.1 and WP_089852264.1) or (WP_089848593.1 and WP_089852258.1 and WP_089852264.1) or (WP_089851776.1 and WP_089851778.1 and WP_089851780.1 and WP_089851809.1).
- ATP [cytosol] + H2O [cytosol] + Glycerol 2-phosphate [periplasm] => ADP [cytosol] + Glycerol 2-phosphate [cytosol] + H+ [cytosol] + Phosphate [cytosol]. Sn-Glycerol 2-phosphate transport via ABC system (periplasm), no gene assigned.
- Glycerol [cytosol] <=> Glycerol [periplasm]. Glycerol transport via channel (periplasm), spontaneous (no gene).
- Glycine [periplasm] + Sodium [periplasm] => Glycine [cytosol] + Sodium [cytosol]. Glycine transport in via sodium symport (periplasm), encoded by WP_089852272.1.
- ATP [cytosol] + Reduced glutathione [cytosol] + H2O [cytosol] => ADP [cytosol] + H+ [cytosol] + Phosphate [cytosol] + Reduced glutathione [periplasm]. Glutathione export via ABC system (cytoplasm to periplasm), encoded by WP_089848653.1 and WP_089848655.1.
- H2O [periplasm] <=> H2O [cytosol]. H2O transport via diffusion (periplasm), spontaneous (no gene).
- Hydrogen sulfide [cytosol] => Hydrogen sulfide [periplasm]. H2s transport (periplasm), spontaneous (no gene).
- H+ [periplasm] + Hexanoate (n-C6:0) [periplasm] <=> H+ [cytosol] + Hexanoate (n-C6:0) [cytosol]. Hexanoate transport via proton symport, reversible (periplasm), encoded by WP_089850727.1.
- ATP [cytosol] + H2O [cytosol] + L-Histidine [periplasm] => ADP [cytosol] + H+ [cytosol] + L-Histidine [cytosol] + Phosphate [cytosol]. L-histidine transport via ABC system (periplasm) (EC 3.6.3.21), encoded by WP_089846442.1 and WP_089846444.1 and WP_089846682.1 and WP_089846684.1.
- L-Homoserine [cytosol] + H+ [periplasm] => H+ [cytosol] + L-Homoserine [periplasm]. L-homoserineserine efflux via proton symport, encoded by WP_089851453.1.
- ATP [cytosol] + H2O [cytosol] + L-Isoleucine [periplasm] => ADP [cytosol] + H+ [cytosol] + L-Isoleucine [cytosol] + Phosphate [cytosol]. L-isoleucine transport via ABC system (periplasm), encoded by WP_089846442.1 and WP_089846444.1 and WP_089846682.1 and WP_089846684.1.
- H+ [cytosol] + Indole [cytosol] => H+ [periplasm] + Indole [periplasm]. Indole transport via proton symport, irreversible (periplasm), encoded by WP_089851682.1 or (WP_089848885.1 and WP_089851680.1) or (WP_089851103.1 and WP_089851680.1) or (WP_089848885.1 and WP_089851680.1 and WP_089851713.1).
- ATP [cytosol] + H2O [cytosol] + KDO(2)-lipid IV(A) [cytosol] => ADP [cytosol] + H+ [cytosol] + Phosphate [cytosol] + KDO(2)-lipid IV(A) [periplasm]. KDO(2)-lipid IV A transport via ABC system (periplasm), encoded by WP_089846321.1.
- L-alanine-D-glutamate [periplasm] + H+ [periplasm] => L-alanine-D-glutamate [cytosol] + H+ [cytosol]. L-alanyl-D-glutamate transport in via proton symport (periplasm), encoded by WP_089846631.1.
- L-alanine-L-glutamate [periplasm] + H+ [periplasm] => L-alanine-L-glutamate [cytosol] + H+ [cytosol]. L-alanyl-L-glutamate transport in via proton symport (periplasm), encoded by WP_089846631.1.
- ATP [cytosol] + H2O [cytosol] + L-Leucine [periplasm] => ADP [cytosol] + H+ [cytosol] + L-Leucine [cytosol] + Phosphate [cytosol]. L-leucine transport via ABC system (periplasm), encoded by WP_089846442.1 and WP_089846444.1 and WP_089846682.1 and WP_089846684.1.
- H+ [periplasm] + L-Lactate [periplasm] <=> H+ [cytosol] + L-Lactate [cytosol]. L-lactate reversible transport via proton symport (periplasm), no gene assigned.
- 2 H+ [periplasm] + D-Malate [periplasm] => 2 H+ [cytosol] + D-Malate [cytosol]. D-Malate transport via proton symport (2 H) (periplasm), no gene assigned.
- Melibiose [cytosol] + H+ [periplasm] => H+ [cytosol] + Melibiose [periplasm]. Melibiose transport in via antiport (periplasm), encoded by WP_089848101.1 or WP_089851831.1.
- Methanol [periplasm] <=> Methanol [cytosol]. Methanol reversible transport via diffusion (periplasm), spontaneous (no gene).
- ATP [cytosol] + H2O [cytosol] + L-Methionine [periplasm] => ADP [cytosol] + H+ [cytosol] + L-Methionine [cytosol] + Phosphate [cytosol]. L-methionine transport via ABC system (periplasm), encoded by (WP_089850575.1 and WP_089850647.1) or (WP_089850575.1 and WP_089850576.1 and WP_089850647.1) or (WP_089846442.1 and WP_089846444.1 and WP_089846682.1 and WP_089846684.1).
- Nicotinate [periplasm] => Nicotinate [cytosol]. Nicotinic acid uptake (periplasm), no gene assigned.
- H2O [cytosol] + NMN [periplasm] => H+ [cytosol] + Nicotinamide [cytosol] + Alpha-D-Ribose 5-phosphate [cytosol]. NMN transport via NMN glycohydrolase (periplasm) (EC 3.2.2.14), no gene assigned.
- H+ [periplasm] + Nitrate [periplasm] => H+ [cytosol] + Nitrate [cytosol]. Nitrate transport in via proton symport (periplasm), encoded by WP_089846459.1.
- ATP [cytosol] + H2O [cytosol] + Ornithine [periplasm] => ADP [cytosol] + H+ [cytosol] + Ornithine [cytosol] + Phosphate [cytosol]. Ornithine transport via ABC system (periplasm) (EC 3.6.3.21), encoded by WP_089846939.1 and WP_089846941.1 and WP_089846943.1 and WP_089847046.1.
- Formate [cytosol] + Oxalate [periplasm] <=> Oxalate [cytosol] + Formate [periplasm]. Oxalate:Formate antiporter (periplasm), no gene assigned.
- ATP [cytosol] + H2O [cytosol] + 1,2-didodecanoyl-sn-glycerol 3-phosphate [cytosol] => ADP [cytosol] + H+ [cytosol] + Phosphate [cytosol] + 1,2-didodecanoyl-sn-glycerol 3-phosphate [periplasm]. Phosphatidate transport via ABC system (n-C12:0, periplasm), encoded by WP_089846321.1.
- ATP [cytosol] + H2O [cytosol] + 1,2-ditetradecanoyl-sn-glycerol 3-phosphate [cytosol] => ADP [cytosol] + H+ [cytosol] + Phosphate [cytosol] + 1,2-ditetradecanoyl-sn-glycerol 3-phosphate [periplasm]. Phosphatidate transport via ABC system (n-C14:0, periplasm), encoded by WP_089846321.1.
- ATP [cytosol] + H2O [cytosol] + 1,2-ditetradec-7-enoyl-sn-glycerol 3-phosphate [cytosol] => ADP [cytosol] + H+ [cytosol] + Phosphate [cytosol] + 1,2-ditetradec-7-enoyl-sn-glycerol 3-phosphate [periplasm]. Phosphatidate transport via ABC system (n-C14:1, periplasm), encoded by WP_089846321.1.
- ATP [cytosol] + H2O [cytosol] + 1,2-dihexadecanoyl-sn-glycerol 3-phosphate [cytosol] => ADP [cytosol] + H+ [cytosol] + Phosphate [cytosol] + 1,2-dihexadecanoyl-sn-glycerol 3-phosphate [periplasm]. Phosphatidate transport via ABC system (n-C16:0, periplasm), encoded by WP_089846321.1.
- ATP [cytosol] + H2O [cytosol] + 1,2-dihexadec-9-enoyl-sn-glycerol 3-phosphate [cytosol] => ADP [cytosol] + H+ [cytosol] + Phosphate [cytosol] + 1,2-dihexadec-9-enoyl-sn-glycerol 3-phosphate [periplasm]. Phosphatidate transport via ABC system (n-C16:1, periplasm), encoded by WP_089846321.1.
- ATP [cytosol] + H2O [cytosol] + 1,2-dioctadecanoyl-sn-glycerol 3-phosphate [cytosol] => ADP [cytosol] + H+ [cytosol] + Phosphate [cytosol] + 1,2-dioctadecanoyl-sn-glycerol 3-phosphate [periplasm]. Phosphatidate transport via ABC system (n-C18:0, periplasm), encoded by WP_089846321.1.
- ATP [cytosol] + H2O [cytosol] + 1,2-dioctadec-11-enoyl-sn-glycerol 3-phosphate [cytosol] => ADP [cytosol] + H+ [cytosol] + Phosphate [cytosol] + 1,2-dioctadec-11-enoyl-sn-glycerol 3-phosphate [periplasm]. Phosphatidate transport via ABC system (n-C18:1, periplasm), encoded by WP_089846321.1.
- H+ [periplasm] + Phenylacetaldehyde [periplasm] <=> H+ [cytosol] + Phenylacetaldehyde [cytosol]. Phenylacetaldehyde reversible transport via proton symport (periplasm), no gene assigned.
- Sodium [periplasm] + Phenylacetic acid [periplasm] <=> Sodium [cytosol] + Phenylacetic acid [cytosol]. Phenylacetic acid transport via sodium symport MSF, no gene assigned.
- ATP [cytosol] + H2O [cytosol] + Phosphatidylethanolamine (didodecanoyl, n-C12:0) [cytosol] => ADP [cytosol] + H+ [cytosol] + Phosphate [cytosol] + Phosphatidylethanolamine (didodecanoyl, n-C12:0) [periplasm]. Phosphatidylethanolamine transport via ABC system (n-C12:0, periplasm), encoded by WP_089846321.1 or WP_089846338.1.
- ATP [cytosol] + H2O [cytosol] + Phosphatidylethanolamine (ditetradecanoyl, n-C14:0) [cytosol] => ADP [cytosol] + H+ [cytosol] + Phosphate [cytosol] + Phosphatidylethanolamine (ditetradecanoyl, n-C14:0) [periplasm]. Phosphatidylethanolamine transport via ABC system (n-C14:0, periplasm), encoded by WP_089846321.1.
- ATP [cytosol] + H2O [cytosol] + Phosphatidylethanolamine (ditetradec-7-enoyl, n-C14:1) [cytosol] => ADP [cytosol] + H+ [cytosol] + Phosphate [cytosol] + Phosphatidylethanolamine (ditetradec-7-enoyl, n-C14:1) [periplasm]. Phosphatidylethanolamine transport via ABC system (n-C14:1, periplasm), encoded by WP_089846321.1.
- ATP [cytosol] + H2O [cytosol] + Phosphatidylethanolamine (dihexadecanoyl, n-C16:0) [cytosol] => ADP [cytosol] + H+ [cytosol] + Phosphate [cytosol] + Phosphatidylethanolamine (dihexadecanoyl, n-C16:0) [periplasm]. Phosphatidylethanolamine transport via ABC system (n-C16:0, periplasm), encoded by WP_089846321.1 or WP_089846338.1.
- ATP [cytosol] + H2O [cytosol] + Phosphatidylethanolamine (dihexadec-9enoyl, n-C16:1) [cytosol] => ADP [cytosol] + H+ [cytosol] + Phosphate [cytosol] + Phosphatidylethanolamine (dihexadec-9enoyl, n-C16:1) [periplasm]. Phosphatidylethanolamine transport via ABC system (n-C16:1, periplasm), encoded by WP_089846321.1 or WP_089846338.1.
- ATP [cytosol] + H2O [cytosol] + Phosphatidylethanolamine (dioctadecanoyl, n-C18:0) [cytosol] => ADP [cytosol] + H+ [cytosol] + Phosphate [cytosol] + Phosphatidylethanolamine (dioctadecanoyl, n-C18:0) [periplasm]. Phosphatidylethanolamine transport via ABC system (n-C18:0, periplasm), encoded by WP_089846321.1 or WP_089846338.1.
- ATP [cytosol] + H2O [cytosol] + Phosphatidylethanolamine (dioctadec-11-enoyl, n-C18:1) [cytosol] => ADP [cytosol] + H+ [cytosol] + Phosphate [cytosol] + Phosphatidylethanolamine (dioctadec-11-enoyl, n-C18:1) [periplasm]. Phosphatidylethanolamine transport via ABC system (n-C18:1, periplasm), encoded by WP_089846321.1 or WP_089846338.1.
- ATP [cytosol] + H2O [cytosol] + Phosphatidylglycerol (didodecanoyl, n-C12:0) [cytosol] => ADP [cytosol] + H+ [cytosol] + Phosphate [cytosol] + Phosphatidylglycerol (didodecanoyl, n-C12:0) [periplasm]. Phosphatidylglycerol transport via ABC system (n-C12:0, periplasm), encoded by WP_089846321.1.
- ATP [cytosol] + H2O [cytosol] + Phosphatidylglycerol (ditetradecanoyl, n-C14:0) [cytosol] => ADP [cytosol] + H+ [cytosol] + Phosphate [cytosol] + Phosphatidylglycerol (ditetradecanoyl, n-C14:0) [periplasm]. Phosphatidylglycerol transport via ABC system (n-C14:0, periplasm), encoded by WP_089846321.1.
- ATP [cytosol] + H2O [cytosol] + Phosphatidylglycerol (ditetradec-7-enoyl, n-C14:1) [cytosol] => ADP [cytosol] + H+ [cytosol] + Phosphate [cytosol] + Phosphatidylglycerol (ditetradec-7-enoyl, n-C14:1) [periplasm]. Phosphatidylglycerol transport via ABC system (n-C14:1, periplasm), encoded by WP_089846321.1.
- ATP [cytosol] + H2O [cytosol] + Phosphatidylglycerol (dihexadecanoyl, n-C16:0) [cytosol] => ADP [cytosol] + H+ [cytosol] + Phosphate [cytosol] + Phosphatidylglycerol (dihexadecanoyl, n-C16:0) [periplasm]. Phosphatidylglycerol transport via ABC system (n-C16:0, periplasm), encoded by WP_089846321.1.
- ATP [cytosol] + H2O [cytosol] + Phosphatidylglycerol (dihexadec-9-enoyl, n-C16:1) [cytosol] => ADP [cytosol] + H+ [cytosol] + Phosphate [cytosol] + Phosphatidylglycerol (dihexadec-9-enoyl, n-C16:1) [periplasm]. Phosphatidylglycerol transport via ABC system (n-C16:1, periplasm), encoded by WP_089846321.1.
- ATP [cytosol] + H2O [cytosol] + Phosphatidylglycerol (dioctadecanoyl, n-C18:0) [cytosol] => ADP [cytosol] + H+ [cytosol] + Phosphate [cytosol] + Phosphatidylglycerol (dioctadecanoyl, n-C18:0) [periplasm]. Phosphatidylglycerol transport via ABC system (n-C18:0, periplasm), encoded by WP_089846321.1.
- ATP [cytosol] + H2O [cytosol] + Phosphatidylglycerol (dioctadec-11-enoyl, n-C18:1) [cytosol] => ADP [cytosol] + H+ [cytosol] + Phosphate [cytosol] + Phosphatidylglycerol (dioctadec-11-enoyl, n-C18:1) [periplasm]. Phosphatidylglycerol transport via ABC system (n-C18:1, periplasm), encoded by WP_089846321.1.
- ATP [cytosol] + H2O [cytosol] + Phosphatidylglycerophosphate (didodecanoyl, n-C12:0) [cytosol] => ADP [cytosol] + H+ [cytosol] + Phosphate [cytosol] + Phosphatidylglycerophosphate (didodecanoyl, n-C12:0) [periplasm]. Phosphatidylglycerophosphate transport via ABC system (n-C12:0, periplasm), encoded by WP_089846321.1 or WP_089846338.1.
- ATP [cytosol] + H2O [cytosol] + Phosphatidylglycerophosphate (ditetradecanoyl, n-C14:0) [cytosol] => ADP [cytosol] + H+ [cytosol] + Phosphate [cytosol] + Phosphatidylglycerophosphate (ditetradecanoyl, n-C14:0) [periplasm]. Phosphatidylglycerophosphate transport via ABC system (n-C14:0, periplasm), encoded by WP_089846321.1.
- ATP [cytosol] + H2O [cytosol] + Phosphatidylglycerophosphate (ditetradec-7-enoyl, n-C14:1) [cytosol] => ADP [cytosol] + H+ [cytosol] + Phosphate [cytosol] + Phosphatidylglycerophosphate (ditetradec-7-enoyl, n-C14:1) [periplasm]. Phosphatidylglycerophosphate transport via ABC system (n-C14:1, periplasm), encoded by WP_089846321.1.
- ATP [cytosol] + H2O [cytosol] + Phosphatidylglycerophosphate (dihexadecanoyl, n-C16:0) [cytosol] => ADP [cytosol] + H+ [cytosol] + Phosphate [cytosol] + Phosphatidylglycerophosphate (dihexadecanoyl, n-C16:0) [periplasm]. Phosphatidylglycerophosphate transport via ABC system (n-C16:0, periplasm), encoded by WP_089846321.1 or WP_089846338.1.
- ATP [cytosol] + H2O [cytosol] + Phosphatidylglycerophosphate (dihexadec-9-enoyl, n-C16:1) [cytosol] => ADP [cytosol] + H+ [cytosol] + Phosphate [cytosol] + Phosphatidylglycerophosphate (dihexadec-9-enoyl, n-C16:1) [periplasm]. Phosphatidylglycerophosphate transport via ABC system (n-C16:1, periplasm), encoded by WP_089846321.1 or WP_089846338.1.
- ATP [cytosol] + H2O [cytosol] + Phosphatidylglycerophosphate (dioctadecanoyl, n-C18:0) [cytosol] => ADP [cytosol] + H+ [cytosol] + Phosphate [cytosol] + Phosphatidylglycerophosphate (dioctadecanoyl, n-C18:0) [periplasm]. Phosphatidylglycerophosphate transport via ABC system (n-C18:0, periplasm), encoded by WP_089846321.1 or WP_089846338.1.
- ATP [cytosol] + H2O [cytosol] + Phosphatidylglycerophosphate (dioctadec-11-enoyl, n-C18:1) [cytosol] => ADP [cytosol] + H+ [cytosol] + Phosphate [cytosol] + Phosphatidylglycerophosphate (dioctadec-11-enoyl, n-C18:1) [periplasm]. Phosphatidylglycerophosphate transport via ABC system (n-C18:1, periplasm), encoded by WP_089846321.1 or WP_089846338.1.
- Sodium [periplasm] + (R)-Pantothenate [periplasm] => Sodium [cytosol] + (R)-Pantothenate [cytosol]. Pantothenate sodium symporter (periplasm), encoded by WP_089847002.1.
- H+ [periplasm] + Propionate (n-C3:0) [periplasm] => H+ [cytosol] + Propionate (n-C3:0) [cytosol]. H+/Propionate symporter (periplasm), encoded by WP_089847407.1.
- Sodium [periplasm] + Propionate (n-C3:0) [periplasm] => Sodium [cytosol] + Propionate (n-C3:0) [cytosol]. Na+/Propionate symporter (periplasm), encoded by WP_089847407.1.
- H+ [periplasm] + 1-Propanol [periplasm] => H+ [cytosol] + 1-Propanol [cytosol]. Propanol transport in via proton symport (periplasm), no gene assigned.
- ATP [cytosol] + H2O [cytosol] + L-Proline [periplasm] => ADP [cytosol] + H+ [cytosol] + Phosphate [cytosol] + L-Proline [cytosol]. L-proline transport via ABC system (periplasm), encoded by (WP_089848593.1 and WP_089848595.1 and WP_089852264.1) or (WP_089848593.1 and WP_089852258.1 and WP_089852264.1) or (WP_089846442.1 and WP_089846444.1 and WP_089846682.1 and WP_089846684.1).
- ATP [cytosol] + H2O [cytosol] + L-Prolinylglycine [periplasm] => ADP [cytosol] + H+ [cytosol] + Phosphate [cytosol] + L-Prolinylglycine [cytosol]. L-Prolinylglycine (Pro-Gly) transport via ABC system (periplasm), encoded by WP_089851164.1 and WP_089851166.1 and WP_089851168.1 and WP_089851170.1 and WP_089851172.1.
- ATP [cytosol] + H2O [cytosol] + Putrescine [periplasm] => ADP [cytosol] + H+ [cytosol] + Phosphate [cytosol] + Putrescine [cytosol]. Putrescine transport via ABC system (periplasm) (EC 3.6.3.31), encoded by WP_089845964.1 or (WP_089845964.1 and WP_089845966.1 and WP_089845968.1 and WP_089846329.1).
- Pyridoxamine [periplasm] => Pyridoxamine [cytosol]. Pyridoxamine import, no gene assigned.
- Pyridoxine [periplasm] => Pyridoxine [cytosol]. Pyridoxine import, no gene assigned.
- Sodium [periplasm] + Pyruvate [periplasm] => Sodium [cytosol] + Pyruvate [cytosol]. Pyruvate transport via sodium symport, encoded by WP_089847407.1.
- ATP [cytosol] + H2O [cytosol] + D-Ribose [periplasm] => ADP [cytosol] + H+ [cytosol] + Phosphate [cytosol] + D-Ribose [cytosol]. D-ribose transport via ABC system (periplasm) (EC 3.6.3.17), encoded by WP_089852218.1 and WP_089852219.1 and WP_089852221.1 and WP_089852225.1.
- ATP [cytosol] + H2O [cytosol] + Salmochelin-S4 [cytosol] => ADP [cytosol] + H+ [cytosol] + Phosphate [cytosol] + Salmochelin-S4 [periplasm]. Salmochelin S4 transport via ABC system periplasm, encoded by WP_089846216.1.
- Sodium [periplasm] + L-Serine [periplasm] => Sodium [cytosol] + L-Serine [cytosol]. L-serine via sodium symport (periplasm), encoded by WP_089849510.1.
- ATP [cytosol] + H2O [cytosol] + Spermidine [periplasm] => ADP [cytosol] + H+ [cytosol] + Phosphate [cytosol] + Spermidine [cytosol]. Spermidine transport via ABC system (periplasm) (EC 3.6.3.31), encoded by WP_089845964.1 and WP_089845966.1 and WP_089845968.1 and WP_089846329.1.
- D-tartrate [periplasm] <=> D-tartrate [cytosol]. D Tartrate facilitated transport periplasm, no gene assigned.
- ATP [cytosol] + H2O [cytosol] + Taurine [periplasm] => ADP [cytosol] + H+ [cytosol] + Phosphate [cytosol] + Taurine [cytosol]. Taurine transport via ABC system (periplasm) (EC 3.6.3.36), no gene assigned.
- ATP [cytosol] + H2O [cytosol] + Thiamin [periplasm] => ADP [cytosol] + H+ [cytosol] + Phosphate [cytosol] + Thiamin [cytosol]. Thiamine transport via ABC system (periplasm), encoded by WP_089848426.1 and WP_089848428.1 and WP_089848430.1.
- Sodium [periplasm] + L-Threonine [periplasm] => Sodium [cytosol] + L-Threonine [cytosol]. L-threonine  via sodium symport (periplasm), encoded by WP_089849510.1.
- Phosphoenolpyruvate [cytosol] + Trehalose [periplasm] => Pyruvate [cytosol] + Alpha,alpha'-Trehalose 6-phosphate [cytosol]. Trehalose transport via PEP:Pyr PTS (periplasm) (EC 2.7.1.69), no gene assigned.
- ATP [cytosol] + H2O [cytosol] + L-Valine [periplasm] => ADP [cytosol] + H+ [cytosol] + Phosphate [cytosol] + L-Valine [cytosol]. L-valine transport via ABC system (periplasm), encoded by WP_089846442.1 and WP_089846444.1 and WP_089846682.1 and WP_089846684.1.
- H+ [periplasm] + L-Xylulose [periplasm] => H+ [cytosol] + L-Xylulose [cytosol]. L-xylulose transport in via proton symport (periplasm), encoded by (WP_089846868.1 and WP_089848624.1 and WP_089848626.1) or (WP_089848624.1 and WP_089848626.1 and WP_089848727.1).
- L-Arabinose [periplasm] + H+ [periplasm] <=> L-Arabinose [cytosol] + H+ [cytosol]. L-arabinose transport via proton symport (periplasm), no gene assigned.
- L-Arabinose [cytosol] + H+ [periplasm] => H+ [cytosol] + L-Arabinose [periplasm]. L-arabinose transport via proton antiport (periplasm), encoded by WP_089848101.1 or WP_089851831.1.
- ATP [cytosol] + H2O [cytosol] + L-Arginine [periplasm] => ADP [cytosol] + L-Arginine [cytosol] + H+ [cytosol] + Phosphate [cytosol]. L-arginine transport via ABC system (periplasm) (EC 3.6.3.21), encoded by (WP_089846442.1 and WP_089846444.1 and WP_089846682.1 and WP_089846684.1) or (WP_089846939.1 and WP_089846941.1 and WP_089846943.1 and WP_089847046.1).
- L-Arginine [cytosol] + H+ [periplasm] => H+ [cytosol] + L-Arginine [periplasm]. L-arginine transport out via proton antiport (cytoplasm to periplasm), encoded by WP_089851650.1.
- H+ [periplasm] + Arsenate [periplasm] <=> Arsenate [cytosol] + H+ [cytosol]. Arsenate reversible transport via symport (periplasm), no gene assigned.
- Arsenate [cytosol] + Sodium [periplasm] => Sodium [cytosol] + Arsenate [periplasm]. Arsenate transporter via sodium antiport (periplasm), encoded by WP_089850397.1.
- ATP [cytosol] + L-Cysteine [cytosol] + H2O [cytosol] => ADP [cytosol] + H+ [cytosol] + Phosphate [cytosol] + L-Cysteine [periplasm]. L-cysteine export via ABC system (cytoplasm to periplasm) (EC 3.6.3.21), encoded by WP_089848653.1 and WP_089848655.1.
- ATP [cytosol] + H2O [cytosol] + L-Cysteine [periplasm] => ADP [cytosol] + L-Cysteine [cytosol] + H+ [cytosol] + Phosphate [cytosol]. L-cysteine uptake via ABC system (periplasm) (EC 3.6.3.21), encoded by WP_089850208.1 and WP_089850209.1 and WP_089850211.1.
- L-Cysteine [cytosol] => L-Cysteine [periplasm]. L-cysteine export via facilitated transport, encoded by WP_089846829.1 or WP_089849362.1 or WP_089851295.1.
- H+ [periplasm] + D Arabinose [periplasm] => H+ [cytosol] + D Arabinose [cytosol]. D-arabinose transport via proton symport (periplasm), encoded by WP_089852027.1.
- H+ [periplasm] + D Arabinose [cytosol] => H+ [cytosol] + D Arabinose [periplasm]. D-arabinose transport via proton antiport (periplasm), encoded by WP_089848101.1 or WP_089851831.1 or WP_089852216.1.
- Lactose [cytosol] + H+ [periplasm] => H+ [cytosol] + Lactose [periplasm]. Lactose transport via proton aniport (periplasm), encoded by WP_089848101.1 or WP_089851831.1.
- H+ [periplasm] + Lactose [periplasm] <=> H+ [cytosol] + Lactose [cytosol]. Lactose transport via proton symport (periplasm), no gene assigned.
- ATP [cytosol] + H2O [cytosol] + L-Lysine [periplasm] => ADP [cytosol] + H+ [cytosol] + L-Lysine [cytosol] + Phosphate [cytosol]. L-lysine transport via ABC system (periplasm) (EC 3.6.3.21), encoded by (WP_089846939.1 and WP_089846941.1 and WP_089846943.1 and WP_089847046.1) or (WP_089846939.1 and WP_089847615.1 and WP_089847617.1 and WP_089851769.1).
- L-Lysine [cytosol] + H+ [periplasm] => H+ [cytosol] + L-Lysine [periplasm]. L-lysine transport out via proton antiport (cytoplasm to periplasm), encoded by WP_089847181.1 or WP_089851650.1.

Genes: WP_089847407.1, WP_089850727.1, WP_089846829.1, WP_089849362.1, WP_089851295.1, WP_089850571.1, WP_089851164.1, WP_089851166.1, WP_089851168.1, WP_089851170.1, WP_089851172.1, WP_089852272.1, WP_089848101.1, WP_089851831.1, WP_089846442.1, WP_089846444.1, WP_089846682.1, WP_089846684.1, WP_089846939.1, WP_089846941.1, WP_089846943.1, WP_089847046.1, WP_089851650.1, WP_089850397.1, WP_089851398.1, WP_089851400.1, WP_089851402.1, WP_089851420.1, WP_089846599.1, WP_089848636.1, WP_089848593.1, WP_089848595.1, WP_089852264.1, WP_089852258.1, WP_089851776.1, WP_089851778.1, WP_089851780.1, WP_089851809.1, WP_089850992.1, WP_089847055.1, WP_089848714.1, WP_089845909.1, WP_089848653.1, WP_089848655.1, WP_089850208.1, WP_089850209.1, WP_089850211.1, WP_089852027.1, WP_089852216.1, WP_089845935.1, WP_089846216.1, WP_089846147.1, WP_089849263.1, WP_089849265.1, WP_089849261.1, WP_089851319.1, WP_089851453.1, WP_089851682.1, WP_089848885.1, WP_089851680.1, WP_089851103.1, WP_089851713.1, WP_089846321.1, WP_089846631.1, WP_089847615.1, WP_089847617.1, WP_089851769.1, WP_089847181.1, WP_089850575.1, WP_089850647.1, WP_089850576.1, WP_089846459.1, WP_089846338.1, WP_089847002.1, WP_089845964.1, WP_089845966.1, WP_089845968.1, WP_089846329.1, WP_089852218.1, WP_089852219.1, WP_089852221.1, WP_089852225.1, WP_089849510.1, WP_089848426.1, WP_089848428.1, WP_089848430.1, WP_089846868.1, WP_089848624.1, WP_089848626.1, WP_089848727.1